Organism: Variovorax gossypii. Proteins placed by automatic annotation (unreviewed entries).

Sub-pathway: lipid IV(A) from (3R)-3-hydroxytetradecanoyl-[acyl-carrier-protein] and UDP-N-acetyl-alpha-D-glucosamine
Step 1 of 6: acyl-[acyl-carrier-protein]--UDP-N-acetylglucosamine O-acyltransferase (EC 2.3.1.129). Genes: lpxA (EJP69_01340, A0A431TQE3)
  a (3R)-hydroxyacyl-[ACP] + UDP-N-acetyl-alpha-D-glucosamine = a UDP-3-O-[(3R)-3-hydroxyacyl]-N-acetyl-alpha-D-glucosamine + holo-[ACP] [RHEA:67812]
Step 2 of 6: UDP-3-O-acyl-N-acetylglucosamine deacetylase (EC 3.5.1.108). Genes: lpxC (EJP69_09315, A0A431TLR8)
  a UDP-3-O-[(3R)-3-hydroxyacyl]-N-acetyl-alpha-D-glucosamine + H2O = a UDP-3-O-[(3R)-3-hydroxyacyl]-alpha-D-glucosamine + acetate [RHEA:67816]
Step 4 of 6: UDP-2,3-diacylglucosamine diphosphatase (EC 3.6.1.54). Genes: lpxH (EJP69_00330, A0A3S0QBU5)
  UDP-2-N,3-O-bis[(3R)-3-hydroxytetradecanoyl]-alpha-D-glucosamine + H2O = 2-N,3-O-bis[(3R)-3-hydroxytetradecanoyl]-alpha-D-glucosaminyl 1-phosphate + UMP + 2 H(+) [RHEA:25213]
Step 6 of 6: tetraacyldisaccharide 4'-kinase (EC 2.7.1.130). Genes: lpxK (EJP69_01485, A0A431TQT1)
  a lipid A disaccharide + ATP = a lipid IVA + ADP + H(+) [RHEA:67840]

Pathway: lipid IV(A) biosynthesis (glycolipid biosynthesis) in Variovorax gossypii.
